Organism: Glycine max
Source: MapMan bin assignment (PLAZA 5.0)

Genes assigned to this bin (6):
LOC100780666, LOC100787769, LOC100794691, LOC100799274, LOC100810990, LOC100810996

MapMan bin: Protein modification > targeting peptide maturation > mitochondrion > MPP mitochondrial signal peptidase heterodimer > subunit alpha
Identifier: 18.11.2.2.1
Parent bin: Protein modification > targeting peptide maturation > mitochondrion > MPP mitochondrial signal peptidase heterodimer
